Menaquinone biosynthesis in Reinekea blandensis MED297

Class: Quinol/quinone metabolism. Proteins placed by automatic annotation (unreviewed entries).

Sub-pathway: menaquinol from 1,4-dihydroxy-2-naphthoate
Step 1 of 2: 1,4-dihydroxy-2-naphthoate polyprenyltransferase (EC 2.5.1.74). Genes: menA (MED297_00635, A4BIE2)
  an all-trans-polyprenyl diphosphate + 1,4-dihydroxy-2-naphthoate + H(+) = a 2-demethylmenaquinol + CO2 + diphosphate [RHEA:26478]
Step 2 of 2: demethylmenaquinone methyltransferase (EC 2.1.1.163); 2-methoxy-6-polyprenyl-1,4-benzoquinol methylase (EC 2.1.1.201). Genes: ubiE (MED297_20997, A4B9V4)
  a 2-demethylmenaquinol + S-adenosyl-L-methionine = a menaquinol + S-adenosyl-L-homocysteine + H(+) [RHEA:42640]
  a 2-methoxy-6-(all-trans-polyprenyl)benzene-1,4-diol + S-adenosyl-L-methionine = a 5-methoxy-2-methyl-3-(all-trans-polyprenyl)benzene-1,4-diol + S-adenosyl-L-homocysteine + H(+) [RHEA:28286]

Not placed at a step:
Other members. Genes: MED297_05919 (A4BDB8)
